L-homocysteine biosynthesis in Piloderma croceum F 1598

Class: Amino-acid biosynthesis. Proteins placed by automatic annotation (unreviewed entries).

Sub-pathway: L-homocysteine from S-adenosyl-L-homocysteine
Step 1 of 1: adenosylhomocysteinase (EC 3.13.2.1). Genes: PILCRDRAFT_346198 (A0A0C3C801)
  S-adenosyl-L-homocysteine + H2O = L-homocysteine + adenosine [RHEA:21708]
